2'-deoxy-α-D-ribose 1-phosphate degradation

Organism: Escherichia coli Nissle 1917
Source: ECOL316435-WGSCyc 22.0 (computationally predicted pathway/genome database)

Identifier: PWY-7180
Pathway class: Sugars Degradation
Part of: superpathway of pyrimidine deoxyribonucleosides degradation; superpathway of purine deoxyribonucleosides degradation
Linked pathways: 2'-deoxy-α-D-ribose 1-phosphate -> pyrimidine deoxyribonucleosides degradation -> purine deoxyribonucleosides degradation; acetyl-CoA -> TCA cycle I (prokaryotic)
Evidence: computational

Steps:
1. 2'-deoxy-α-D-ribose 1-phosphate => 2-deoxy-D-ribose 5-phosphate (EC 5.4.2.7; D-PPENTOMUT-RXN)
   enzyme: Phosphopentomutase, encoded by GNBM-3172
   enzyme: Phosphopentomutase like, encoded by GNBM-3282
2. 2-deoxy-D-ribose 5-phosphate => acetaldehyde + D-glyceraldehyde 3-phosphate (EC 4.1.2.4; DEOXYRIBOSE-P-ALD-RXN)
   enzyme: Deoxyribose-phosphate aldolase, encoded by GNBM-3174
3. acetaldehyde + coenzyme A + NAD+ <=> acetyl-CoA + NADH + H+ (EC 1.2.1.10; ACETALD-DEHYDROG-RXN)
   enzyme: Alcohol dehydrogenase, encoded by GNBM-2521

Genes (4): GNBM-3172, GNBM-3282, GNBM-3174, GNBM-2521
